Molybdopterin biosynthesis in Gemmobacter megaterium

Class: Cofactor biosynthesis. Proteins placed by automatic annotation (unreviewed entries).

Member: molybdopterin synthase (EC 2.8.1.12). Genes: SAMN05421774_10568 (A0A1N7P993)
  2 [molybdopterin-synthase sulfur-carrier protein]-C-terminal-Gly-aminoethanethioate + cyclic pyranopterin phosphate + H2O = molybdopterin + 2 [molybdopterin-synthase sulfur-carrier protein]-C-terminal Gly-Gly + 2 H(+) [RHEA:26333]
Member: molybdopterin molybdotransferase (EC 2.10.1.1). Genes: SAMN05421774_102296 (A0A1N7LZP3)
  adenylyl-molybdopterin + molybdate = Mo-molybdopterin + AMP + H(+) [RHEA:35047]
Member: GTP 3',8-cyclase (EC 4.1.99.22). Genes: moaA (SAMN05421774_104317, A0A1N7P168)
  GTP + AH2 + S-adenosyl-L-methionine = (8S)-3',8-cyclo-7,8-dihydroguanosine 5'-triphosphate + 5'-deoxyadenosine + L-methionine + A + H(+) [RHEA:49576]
Member: cyclic pyranopterin monophosphate synthase (EC 4.6.1.17). Genes: moaC (SAMN05421774_102295, A0A1N7LZN4)
  (8S)-3',8-cyclo-7,8-dihydroguanosine 5'-triphosphate = cyclic pyranopterin phosphate + diphosphate [RHEA:49580]
Other members. Genes: SAMN05421774_101501 (A0A1N7KK61), SAMN05421774_10751 (A0A1N7Q3N0)
